Galactose metabolism - Leishmania mexicana
KEGG pathway lmi00052
Organism: Leishmania mexicana (Eukaryotes > Protists > Euglenozoa > Kinetoplasts)
Projected from a reference pathway through KEGG orthologs, so not all of it need apply to this organism.
Only part of this genome's gene assignments is listed here.
Class: Metabolism > Carbohydrate metabolism

UDP-Galf biosynthesis, UDP-Glc => UDP-Galf (module M01004, complete in this genome):
Step 1: UDP-glucose <=> UDP-alpha-D-galactose (R00291, EC 5.1.3.2). Catalysed by UDP-glucose 4-epimerase: LMXM_32_2300.
Step 2: UDP-alpha-D-galactose <=> UDP-alpha-D-galactofuranose (R00505, EC 5.4.99.9). Catalysed by UDP-galactopyranose mutase: LMXM_18_0200.

Galactose degradation, Leloir pathway, galactose => alpha-D-glucose-1P (module M00632, partly present):
Step 1: D-Galactose <=> alpha-D-Galactose (R10619, EC 5.1.3.3). Catalysed by aldose 1-epimerase: LMXM_23_0430, LMXM_34_0970, LMXM_34_0980.
Step 2: alpha-D-Galactose => alpha-D-Galactose 1-phosphate. ATP + alpha-D-Galactose <=> ADP + alpha-D-Galactose 1-phosphate (R01092, EC 2.7.1.6). Catalysed by galactokinase: LMXM_34_2740.
Step 3: alpha-D-Galactose 1-phosphate + UDP-glucose <=> UDP-alpha-D-galactose + D-Glucose 1-phosphate. Reaction R00955.
Step 4: UDP-alpha-D-galactose <=> UDP-glucose. Reaction R00291 (LMXM_32_2300), as in step 1 of module M01004.

Further reactions:
D-Tagatose 6-phosphate <=> D-Tagatose 1,6-bisphosphate. D-Tagatose 6-phosphate + ATP <=> D-Tagatose 1,6-bisphosphate + ADP (R03236, EC 2.7.1.11). Catalysed by 6-phosphofructokinase 1: LMXM_08_29_2510.
D-Tagatose 6-phosphate <=> D-Tagatose 1,6-bisphosphate. CTP + D-Tagatose 6-phosphate <=> CDP + D-Tagatose 1,6-bisphosphate (R03237, EC 2.7.1.11). Catalysed by 6-phosphofructokinase 1: LMXM_08_29_2510.
D-Tagatose 6-phosphate <=> D-Tagatose 1,6-bisphosphate. UTP + D-Tagatose 6-phosphate <=> UDP + D-Tagatose 1,6-bisphosphate (R03238, EC 2.7.1.11). Catalysed by 6-phosphofructokinase 1: LMXM_08_29_2510.
D-Tagatose 6-phosphate <=> D-Tagatose 1,6-bisphosphate. ITP + D-Tagatose 6-phosphate <=> IDP + D-Tagatose 1,6-bisphosphate (R03239, EC 2.7.1.11). Catalysed by 6-phosphofructokinase 1: LMXM_08_29_2510.
alpha-D-Galactose 1-phosphate <=> UDP-alpha-D-galactose. UTP + alpha-D-Galactose 1-phosphate <=> Diphosphate + UDP-alpha-D-galactose (R00502, EC 2.7.7.64). Catalysed by UDP-sugar pyrophosphorylase: LMXM_17_1160.
alpha-D-Glucose <=> alpha-D-Glucose 6-phosphate. ATP + alpha-D-Glucose <=> ADP + alpha-D-Glucose 6-phosphate (R01786, EC 2.7.1.1, 2.7.1.2). Catalysed by hexokinase: LMXM_21_0240, LMXM_21_0250; glucokinase: LMXM_36_2320.
Sucrose => D-Glucose + D-Fructose. Sucrose + H2O <=> D-Fructose + D-Glucose (R00801, EC 3.2.1.26). Catalysed by beta-fructofuranosidase: LMXM_23_0880, LMXM_27_2340, LmxM_23_0870_1, LmxM_23_0880a_1.
Raffinose => Melibiose. Raffinose + H2O <=> Melibiose + D-Fructose (R02410, EC 3.2.1.26). Catalysed by beta-fructofuranosidase: LMXM_23_0880, LMXM_27_2340, LmxM_23_0870_1, LmxM_23_0880a_1.
Stachyose => D-Gal alpha 1->6D-Gal alpha 1->6D-Glucose. Stachyose + H2O <=> D-Gal alpha 1->6D-Gal alpha 1->6D-Glucose + D-Fructose (R03635, EC 3.2.1.26). Catalysed by beta-fructofuranosidase: LMXM_23_0880, LMXM_27_2340, LmxM_23_0870_1, LmxM_23_0880a_1.
D-Glucose 1-phosphate <=> UDP-glucose. UTP + D-Glucose 1-phosphate <=> Diphosphate + UDP-glucose (R00289, EC 2.7.7.64, 2.7.7.9). Catalysed by UTP--glucose-1-phosphate uridylyltransferase: LMXM_18_0990; UDP-sugar pyrophosphorylase: LMXM_17_1160.
D-Glucose 1-phosphate <=> alpha-D-Glucose 6-phosphate (R00959, EC 5.4.2.2). Catalysed by phosphoglucomutase: LMXM_21_0640, LMXM_33_3780.

Modules complete in this genome:
UDP-Galf biosynthesis, UDP-Glc => UDP-Galf (M01004)
